Pathway: Novobiocin biosynthesis - Spirosoma oryzicola
KEGG pathway soq00401
Organism: Spirosoma oryzicola (Prokaryotes > Bacteria > Bacteroidota > Spirosoma)
The steps and any description are KEGG's general ones. This genome's genes are matched to them by orthology.
Class: Metabolism > Biosynthesis of other secondary metabolites

Reactions
- L-Tyrosine <=> 3-(4-Hydroxyphenyl)pyruvate. L-Tyrosine + 2-Oxoglutarate <=> 3-(4-Hydroxyphenyl)pyruvate + L-Glutamate (R00734, EC 2.6.1.1, 2.6.1.9). Catalysed by aspartate aminotransferase: LQ777_01975; histidinol-phosphate aminotransferase: LQ777_03880, hisC (LQ777_07765), LQ777_21405.
- Prephenate => 3-(4-Hydroxyphenyl)pyruvate. Prephenate + NAD+ <=> 3-(4-Hydroxyphenyl)pyruvate + CO2 + NADH + H+ (R01728, EC 1.3.1.12). Catalysed by prephenate dehydrogenase: LQ777_04325.
